AMP biosynthesis via salvage pathway in Algoriphagus faecimaris

Class: Purine metabolism. Proteins placed by automatic annotation (unreviewed entries).

Sub-pathway: AMP from ADP
Step 1 of 1: adenylate kinase (EC 2.7.4.3). Genes: adk (SAMN04488104_105114, A0A1G6X4L7)
  AMP + ATP = 2 ADP [RHEA:12973]
